Chlorella Ohadii GEM (fayazsoleymani/c_ohadii_GEM): pyrimidine deoxyribonucleotides de novo biosynthesis IV
Organism: Chlorella ohadii
4 reactions and 8 genes.
The model file names no subsystems; reactions are grouped by the subsystem or pathway that their identifiers have in BiGG, VMH, KEGG or MetaCyc, so a group may be only a fragment of its pathway.

1. MTR kinase;5'-methylthioribose kinase (5-METHYLTHIORIBOSE-KINASE-RXN), EC 2.7.1.100
   5-(methylsulfanyl)-alpha-D-ribose + ATP → S-methyl-5-thio-alpha-D-ribose 1-phosphate + H+ + ADP  (cytoplasm)
   Genes: KAI7845849.1

2. C36-phenolphthiodiolenone A reductase (RXN-17304)
   C36-phenolphthiodiolenone A + H+ + NADPH → C36-phenolphthiodiolone A + NADP+  (mitochondrion)
   Genes: KAI7842589.1

3. 5-carboxymethylaminomethyluridine-tRNA synthase (RXN-18710)
   Acceptor + glycine + GTP + METHYLENE-THF-GLU-N + H2O + tRNA-2-thiouridine34 → DIHYDROFOLATE-GLU-N + Donor-H2 + GDP + tRNA-containing-5-CarbMeAminome-2-ThioU + phosphate + 2 H+  (cytoplasm)
   Genes: KAI7840665.1 or KAI7843456.1 or KAI7843457.1

4. ubiquitin-activating enzyme;ubiquitin:[E1 ubiquitin-activating enzyme] ligase;NEDD8-activating enzyme E1 catalytic subunit (UBIQUITIN--PROTEIN-LIGASE-RXN), EC 6.2.1.45
   Ubiquitin-C-Terminal-Glycine + Ubiquitin-activating-protein-E1-L-cys + ATP → AMP + diphosphate + S-ubiquitinyl-UAP-E1-L-cysteine  (cytoplasm)
   Genes: KAI7835774.1 or KAI7836785.1 or KAI7841014.1